A KEGG organism pathway
Organism: Bacteroidetes bacterium (Prokaryotes > Bacteria > Bacteroidota > unclassified Bacteroidetes)
The steps and any description are KEGG's general ones. This genome's genes are matched to them by orthology.

## Reactions
- D-Glucose 1-phosphate => dTDP-glucose. dTTP + D-Glucose 1-phosphate <=> Diphosphate + dTDP-glucose (R02328, EC 2.7.7.24). Catalysed by glucose-1-phosphate thymidylyltransferase: AEM51_00115, AEM51_00870, AEM51_01520.
- dTDP-glucose => dTDP-4-oxo-6-deoxy-D-glucose. dTDP-glucose <=> dTDP-4-oxo-6-deoxy-D-glucose + H2O (R06513, EC 4.2.1.46). Catalysed by dTDP-glucose 4,6-dehydratase: AEM51_01525, AEM51_08310.

## Compounds on the reference map, across all species
D-Glucose 1-phosphate; dTDP-glucose; dTDP-4-amino-4,6-dideoxy-D-glucose; Acarbose; dTDP-4-oxo-6-deoxy-D-glucose; Validamycin A; 2-epi-5-epi-Valiolone; 2-epi-5-epi-Valiolone 7-phosphate; 5-epi-Valiolone 7-phosphate; 5-epi-Valiolone; 2-Keto-5-epi-valiolone; Valienone; Valienone 7-phosphate; Salbostatin; Cetoniacytone A; Validoxylamine A; alpha-D-Sedoheptulopyranose 7-phosphate; Acarbose 7IV-phosphate; 5-epi-Valiolol 7-phosphate; 1-epi-Valienol 7-phosphate; 1,7-Diphospho-1-epi-valienol; NDP-1-epi-valienol 7-phosphate; dTDP-acarviose-7-phosphate; 1-epi-Valienol 1-phosphate; NDP-1-epi-valienol; Salbostatin 6'-phosphate; Validamine 7-phosphate; Validone 7-phosphate; Validoxylamine A 7'-phosphate; 2-Amino-5-epi-valiolone; 2-Aminovalienone; Cetoniacytone B; Validamycin B; Valienol 1-phosphate; GDP-valienol; Valienol 7-phosphate

Name of this pathway: Acarbose and validamycin biosynthesis - Bacteroidetes bacterium
KEGG pathway bbau00525
Class: Metabolism > Biosynthesis of other secondary metabolites

## Related pathways
- Pentose phosphate pathway; Amino sugar and nucleotide sugar metabolism
